L-arginine degradation via AST pathway in Pseudidiomarina indica

Class: Amino-acid degradation. Proteins placed by automatic annotation (unreviewed entries).

Sub-pathway: L-glutamate and succinate from L-arginine
Step 2 of 5: N-succinylarginine dihydrolase (EC 3.5.3.23). Genes: astB (SAMN02927930_01826, A0A1G6DP25)
  N(2)-succinyl-L-arginine + 2 H2O + 2 H(+) = N(2)-succinyl-L-ornithine + 2 NH4(+) + CO2 [RHEA:19533]
Step 4 of 5: succinylglutamate-semialdehyde dehydrogenase (EC 1.2.1.71). Genes: astD (SAMN02927930_01909, A0A1G6DV94)
  N-succinyl-L-glutamate 5-semialdehyde + NAD(+) + H2O = N-succinyl-L-glutamate + NADH + 2 H(+) [RHEA:10812]
Step 5 of 5: succinylglutamate desuccinylase (EC 3.5.1.96). Genes: astE (SAMN02927930_00510, A0A1G6AWN4)
  N-succinyl-L-glutamate + H2O = L-glutamate + succinate [RHEA:15169]
